Phenylalanine, tyrosine and tryptophan biosynthesis in Schistosoma mansoni
Subsystem of Path2Models BMID000000140991, a genome-scale metabolic model of Schistosoma mansoni. It holds 14 reactions and 4 genes.
The model assigns no subsystems; reactions are grouped by the KEGG pathway of their KEGG reaction, so a group may be only a fragment of its pathway. Arrows are two-way because the pipeline did not curate directions.

1. L-tyrosine:2-oxoglutarate aminotransferase (MNXR32524_i), EC 2.6.1.1, 2.6.1.5, 2.6.1.57, 2.6.1.9
   2-oxoglutarate + L-tyrosine zwitterion <=> 3-(4-hydroxyphenyl)pyruvate + L-glutamate  (intracellular)
   Genes: Smp_049150 or Smp_064380

2. L-Tyrosine:oxygen oxidoreductase (deaminating) (MNXR14134_i), EC 1.4.3.2
   H(+) + H2O + dioxygen + L-tyrosine zwitterion <=> H(+) + NH4(+) + 3-(4-hydroxyphenyl)pyruvate + hydrogen peroxide  (intracellular)
   Genes: Smp_049150 or Smp_064380

3. L-tyrosine:pyruvate aminotransferase (MNXR18726_i), EC 2.6.1.58
   pyruvate + L-tyrosine zwitterion <=> 3-(4-hydroxyphenyl)pyruvate + L-alanine zwitterion  (intracellular)
   Genes: Smp_049150 or Smp_064380

4. L-phenylalanine:pyruvate aminotransferase (MNXR8072_i), EC 2.6.1.58
   pyruvate + L-phenylalanine <=> keto-phenylpyruvate + L-alanine zwitterion  (intracellular)
   Genes: Smp_049150 or Smp_064380

5. L-Phenylalanine:2-oxoglutarate aminotransferase (MNXR32168_i), EC 2.6.1.1, 2.6.1.24, 2.6.1.42, 2.6.1.5, 2.6.1.57, 2.6.1.58, 2.6.1.60, 2.6.1.7, 2.6.1.9
   2-oxoglutarate + L-phenylalanine <=> keto-phenylpyruvate + L-glutamate  (intracellular)
   Genes: Smp_049150 or Smp_064380

6. L-phenylalanine:NAD+ oxidoreductase (deaminating) (MNXR7121_i), EC 1.4.1.20, 1.4.1.9
   H2O + NAD(+) + L-phenylalanine <=> H(+) + NADH(2-) + NH4(+) + keto-phenylpyruvate  (intracellular)
   Genes: Smp_049150 or Smp_064380

7. L-Phenylalanine:oxygen oxidoreductase (deaminating) (MNXR10200_i), EC 1.4.3.2
   H2O + dioxygen + L-phenylalanine <=> NH4(+) + keto-phenylpyruvate + hydrogen peroxide  (intracellular)
   Genes: Smp_049150 or Smp_064380

8. 5-O-(1-Carboxyvinyl)-3-phosphoshikimate phosphate-lyase (chorismate-forming) (MNXR1160_i), EC 4.2.3.5
   chorismate(2-) + phosphate <=> 5-O-(1-carboxylatovinyl)-3-phosphonatoshikimate  (intracellular)

9. Phosphoenolpyruvate:3-phosphoshikimate 5-O-(1-carboxyvinyl)-transferase (MNXR4464_i), EC 2.5.1.19
   3-phosphoshikimate + phosphoenolpyruvate <=> 5-O-(1-carboxylatovinyl)-3-phosphonatoshikimate + phosphate  (intracellular)
   Genes: MetaCyc_SMP_109520_MONOMER

10. Shikimate:NADP+ 3-oxidoreductase (MNXR55917_i), EC 1.1.1.25, 1.1.1.282
   H(+) + NADPH + 3-Dehydroshikimate <=> NADP(+) + shikimate  (intracellular)
   Genes: MetaCyc_SMP_109520_MONOMER

11. ATP:shikimate 3-phosphotransferase (MNXR4842_i), EC 2.7.1.71
   H(+) + 3-phosphoshikimate + ADP <=> ATP + shikimate  (intracellular)
   Genes: MetaCyc_SMP_018500_MONOMER

12. Phosphoenolpyruvate:D-erythrose-4-phosphate C-(1-carboxyvinyl)transferase (phosphate hydrolysing, 2-carboxy-2-oxoethyl-forming) (MNXR1486_i), EC 2.5.1.54, 4.1.2.15
   H2O + D-erythrose 4-phosphate(2-) + phosphoenolpyruvate <=> 7-phospho-2-dehydro-3-deoxy-D-arabino-heptonate + phosphate  (intracellular)

13. 2-Dehydro-3-deoxy-D-arabino-heptonate 7-phosphate phosphate-lyase (cyclyzing) (MNXR1594_i), EC 4.2.3.4, 4.6.1.3
   (-)-3-dehydroquinate + phosphate <=> 7-phospho-2-dehydro-3-deoxy-D-arabino-heptonate  (intracellular)
   Genes: MetaCyc_SMP_109520_MONOMER

14. 3-Dehydroquinate hydro-lyase (MNXR55233_i), EC 4.2.1.10
   H2O + 3-Dehydroshikimate <=> (-)-3-dehydroquinate  (intracellular)
   Genes: MetaCyc_SMP_109520_MONOMER